N(7)-methylguanine-tRNA biosynthesis in Mycobacterium simiae

Class: tRNA modification. Proteins placed by automatic annotation (unreviewed entries).

Member: tRNA (guanine(46)-N(7))-methyltransferase (EC 2.1.1.33). Genes: trmB (B5M45_13925, A0A1X0Y4Y7), trmB (F0Q45_05135, A0A5B1BV23)
  guanosine(46) in tRNA + S-adenosyl-L-methionine = N(7)-methylguanosine(46) in tRNA + S-adenosyl-L-homocysteine [RHEA:42708]
